Siroheme biosynthesis in Candidatus Contendobacter odensis Run_B_J11

Class: Porphyrin-containing compound metabolism. Proteins placed by automatic annotation (unreviewed entries).

Other members. Genes: BN874_460077 (A0A7U7GEM9)
